# Arginine and proline metabolism - Roseomonas sp. FDAARGOS_362
KEGG pathway ros00330
Organism: Roseomonas sp. FDAARGOS_362 (Prokaryotes > Bacteria > Alphaproteobacteria > Roseomonas)
Derived from the reference map by orthology, which does not show that the pathway is active here.
Class: Metabolism > Amino acid metabolism

## Proline biosynthesis, glutamate => proline (module M00015, complete in this genome)
1) L-Glutamate => L-Glutamyl 5-phosphate. ATP + L-Glutamate <=> ADP + L-Glutamyl 5-phosphate (R00239, EC 2.7.2.11). Catalysed by glutamate 5-kinase: CTJ15_15755.
2) L-Glutamyl 5-phosphate => L-Glutamate 5-semialdehyde. L-Glutamate 5-semialdehyde + Orthophosphate + NADP+ <=> L-Glutamyl 5-phosphate + NADPH + H+ (R03313, EC 1.2.1.41). Catalysed by glutamate-5-semialdehyde dehydrogenase: CTJ15_06090.
3) L-Glutamate 5-semialdehyde <=> (S)-1-Pyrroline-5-carboxylate. L-Glutamate 5-semialdehyde <=> (S)-1-Pyrroline-5-carboxylate + H2O (R03314). Non-enzymatic.
4) (S)-1-Pyrroline-5-carboxylate <=> L-Proline. L-Proline + NADP+ <=> (S)-1-Pyrroline-5-carboxylate + NADPH + H+ (R01251, EC 1.5.1.2). Catalysed by pyrroline-5-carboxylate reductase: CTJ15_21910.

## Polyamine biosynthesis, arginine => ornithine => putrescine (module M00134, complete in this genome)
1) L-Arginine => L-Ornithine. L-Arginine + H2O <=> L-Ornithine + Urea (R00551, EC 3.5.3.1). Catalysed by arginase: rocF (CTJ15_18360).
2) L-Ornithine => Putrescine. L-Ornithine <=> Putrescine + CO2 (R00670, EC 4.1.1.17). Catalysed by ornithine decarboxylase: CTJ15_00740, CTJ15_06210.

## Polyamine biosynthesis, arginine => agmatine => putrescine => spermidine (module M00133, partly present)
1) L-Arginine => Agmatine. Reaction R00566. No gene is listed for this step.
2) Agmatine => Putrescine. Reaction R01157. No gene is listed for this step.
3) New starting compound: S-Adenosyl-L-methionine => S-Adenosylmethioninamine. S-Adenosyl-L-methionine + H+ <=> S-Adenosylmethioninamine + CO2 (R00178, EC 4.1.1.50). Catalysed by S-adenosylmethionine decarboxylase: speD (CTJ15_23455).
4) S-Adenosylmethioninamine + Putrescine => Spermidine. S-Adenosylmethioninamine + Putrescine <=> 5'-Methylthioadenosine + Spermidine (R01920, EC 2.5.1.16). Catalysed by spermidine synthase: CTJ15_23460.

## Further reactions
* N4-Acetylaminobutanal => 4-Acetamidobutanoate. N4-Acetylaminobutanal + NAD+ + H2O <=> 4-Acetamidobutanoate + NADH + H+ (R05050, EC 1.2.1.3). Catalysed by aldehyde dehydrogenase (NAD+): CTJ15_14995.
* (S)-1-Pyrroline-5-carboxylate <=> L-Proline. L-Proline + NAD+ <=> (S)-1-Pyrroline-5-carboxylate + NADH + H+ (R01248, EC 1.5.1.2). Catalysed by pyrroline-5-carboxylate reductase: CTJ15_21910.
* 4-Guanidinobutanamide => 4-Guanidinobutanoate. 4-Guanidinobutanamide + H2O <=> 4-Guanidinobutanoate + Ammonia (R03180, EC 3.5.1.4). Catalysed by amidase: CTJ15_18215, CTJ15_11545, CTJ15_11535.
* Octopine => L-Arginine. Octopine + H2O + Acceptor <=> L-Arginine + Pyruvate + Reduced acceptor (R12707). Catalysed by octopine oxidase subunit A: CTJ15_17020; octopine oxidase subunit B: CTJ15_17030.
* 4-Aminobutyraldehyde => 4-Aminobutanoate. 4-Aminobutyraldehyde + NADP+ + H2O <=> 4-Aminobutanoate + NADPH + H+ (R01986, EC 1.2.1.3). Catalysed by aldehyde dehydrogenase (NAD+): CTJ15_14995.
* 4-Aminobutyraldehyde => 4-Aminobutanoate. 4-Aminobutyraldehyde + NAD+ + H2O <=> 4-Aminobutanoate + NADH + H+ (R02549, EC 1.2.1.3). Catalysed by aldehyde dehydrogenase (NAD+): CTJ15_14995.
* Creatinine <=> Creatine. Creatinine + H2O <=> Creatine (R01884, EC 3.5.2.10). Catalysed by creatinine amidohydrolase: CTJ15_19095, CTJ15_21120, CTJ15_08125, CTJ15_15050.
* N-Methylhydantoin <=> N-Carbamoylsarcosine. ATP + N-Methylhydantoin + 2 H2O <=> ADP + Orthophosphate + N-Carbamoylsarcosine (R03187, EC 3.5.2.14). Catalysed by N-methylhydantoinase A: CTJ15_14115, CTJ15_20345, CTJ15_07165; N-methylhydantoinase B: CTJ15_14120, CTJ15_20350, CTJ15_07170.
* L-Proline => Hydroxyproline. L-Proline + 2-Oxoglutarate + Oxygen <=> Hydroxyproline + Succinate + CO2 (R01252, EC 1.14.11.2). Catalysed by prolyl 4-hydroxylase: CTJ15_16740.
* L-1-Pyrroline-3-hydroxy-5-carboxylate => Hydroxyproline. Hydroxyproline + NAD+ <=> L-1-Pyrroline-3-hydroxy-5-carboxylate + NADH + H+ (R03291, EC 1.5.1.2). Catalysed by pyrroline-5-carboxylate reductase: CTJ15_21910.
* L-1-Pyrroline-3-hydroxy-5-carboxylate => Hydroxyproline. Hydroxyproline + NADP+ <=> L-1-Pyrroline-3-hydroxy-5-carboxylate + NADPH + H+ (R03293, EC 1.5.1.2). Catalysed by pyrroline-5-carboxylate reductase: CTJ15_21910.
* L-erythro-4-Hydroxyglutamate => (4R)-4-Hydroxy-2-oxoglutarate. L-erythro-4-Hydroxyglutamate + 2-Oxoglutarate <=> (4R)-4-Hydroxy-2-oxoglutarate + L-Glutamate (R05052, EC 2.6.1.1). Catalysed by aspartate aminotransferase: CTJ15_06150, CTJ15_06155.
* L-erythro-4-Hydroxyglutamate => (4R)-4-Hydroxy-2-oxoglutarate. D-Aspartate + (4R)-4-Hydroxy-2-oxoglutarate <=> Oxaloacetate + L-erythro-4-Hydroxyglutamate (R05053, EC 2.6.1.21). Catalysed by D-alanine transaminase: CTJ15_08980.
* L-Ornithine <=> L-Proline. L-Ornithine <=> L-Proline + Ammonia (R00671, EC 4.3.1.12). Catalysed by ornithine cyclodeaminase: CTJ15_18365.
* Peptide => L-Proline. Peptide + H2O <=> L-Proline + Peptide (R00135, EC 3.4.11.5). Catalysed by proline iminopeptidase: pip (CTJ15_11795), pip (CTJ15_13700), CTJ15_13710.

## Modules complete in this genome
* Polyamine biosynthesis, arginine => ornithine => putrescine (M00134)
* Proline biosynthesis, glutamate => proline (M00015)
